# Novobiocin biosynthesis - Moritella sp. 36
KEGG pathway moq00401
Organism: Moritella sp. 36 (Prokaryotes > Bacteria > other Gammaproteobacteria > Moritella)
Derived from the reference map by orthology, which does not show that the pathway is active here.
Only part of this genome's gene assignments is listed here.
Class: Metabolism > Biosynthesis of other secondary metabolites

Reactions
L-Tyrosine <=> 3-(4-Hydroxyphenyl)pyruvate. L-Tyrosine + 2-Oxoglutarate <=> 3-(4-Hydroxyphenyl)pyruvate + L-Glutamate (R00734, EC 2.6.1.57, 2.6.1.9). Catalysed by histidinol-phosphate aminotransferase: HWV03_09260, hisC (HWV03_10770); aromatic-amino-acid transaminase: HWV03_13965.
Prephenate => 3-(4-Hydroxyphenyl)pyruvate. Prephenate + NAD+ <=> 3-(4-Hydroxyphenyl)pyruvate + CO2 + NADH + H+ (R01728, EC 1.3.1.12). Catalysed by chorismate mutase / prephenate dehydrogenase: tyrA (HWV03_04220).
